Transport, Outer Membrane Porin in Terrimicrobium sacchariphilum NM 5
Subsystem of EMBL GEMs Terrimicrobium sacchariphilum NM 5, a genome-scale metabolic model of Terrimicrobium sacchariphilum NM 5. It holds 79 reactions and 7 genes.
The model file names no subsystems; reactions are grouped by the subsystem or pathway that their identifiers have in BiGG, VMH, KEGG or MetaCyc, so a group may be only a fragment of its pathway.

1. D Glycerate 2 phosphate transport via diffusion extracellular to periplasm (2PGtex)
   D-Glycerate 2-phosphate [extracellular space] <=> D-Glycerate 2-phosphate [periplasm]
   Genes: WP_075080360.1

2. 3 hydroxyphenylacetic acid transport via diffusion extracellular to periplasm (3hoxpactex)
   3 Hydroxyphenylacetic acid [extracellular space] <=> 3 Hydroxyphenylacetic acid [periplasm]
   Genes: WP_075077413.1 or WP_075080360.1

3. 3 Phospho D glycerate transport via diffusion extracellular to periplasm (3PGtex)
   3-Phospho-D-glycerate [extracellular space] <=> 3-Phospho-D-glycerate [periplasm]
   Genes: WP_075080360.1

4. Cisaconitat transport via diffusion extracellular to periplasm (ACONCtex)
   Cis-Aconitate [extracellular space] <=> Cis-Aconitate [periplasm]
   Genes: WP_075080360.1 or WP_075081140.1

5. Acetate transport via diffusion (extracellular to periplasm) (ACtex)
   Acetate [extracellular space] <=> Acetate [periplasm]
   Genes: WP_075080914.1

6. Adenine transport via diffusion (extracellular to periplasm) (ADEtex)
   Adenine [extracellular space] <=> Adenine [periplasm]

7. GlcNAc-anhMurNAc transport via diffusion (extracellular to periplasm) (ANHGMtex)
   N-Acetyl-D-glucosamine(anhydrous)N-Acetylmuramic acid [extracellular space] <=> N-Acetyl-D-glucosamine(anhydrous)N-Acetylmuramic acid [periplasm]

8. Arbutin transport via diffusion (extracellular to periplasm) (ARBTtex)
   Arbutin [extracellular space] => Arbutin [periplasm]

9. L-arginine transport via diffusion (extracellular to periplasm) (ARGtex)
   L-Arginine [extracellular space] <=> L-Arginine [periplasm]

10. Arsenite transport via diffusion (extracellular to periplasm) (ASO3tex)
   Arsenite [extracellular space] <=> Arsenite [periplasm]

11. L-aspartate transport via diffusion (extracellular to periplasm) (ASPtex)
   L-Aspartate [extracellular space] <=> L-Aspartate [periplasm]

12. Butyrate transport via diffusion (extracellular to periplasm) (BUTtex)
   Butyrate (n-C4:0) [extracellular space] <=> Butyrate (n-C4:0) [periplasm]
   Genes: WP_075080914.1

13. Calcium (Ca+2) transport via diffusion (extracellular to periplasm) (CA2tex), EC 3.6.3.8
   Calcium [extracellular space] <=> Calcium [periplasm]
   Genes: WP_075080914.1

14. Cadmium (Cd+2) transport via diffusion (extracellular to periplasm) (CD2tex)
   Cadmium [extracellular space] <=> Cadmium [periplasm]
   Genes: WP_075080914.1

15. Chitobiose transport via diffusion (extracellular to periplasm) (CHTBStex)
   N,N'-diacetylchitobiose [extracellular space] <=> N,N'-diacetylchitobiose [periplasm]

16. Citrate transport via diffusion (extracellular to periplasm) (CITtex)
   Citrate [extracellular space] <=> Citrate [periplasm]
   Genes: WP_075081140.1

17. Cellobiose transport transport via diffusion extracellular to periplasm (CLBtex)
   Cellobiose [extracellular space] <=> Cellobiose [periplasm]
   Genes: WP_075077413.1 or WP_075080360.1

18. Cellobiose transport via permease (CLBtpp)
   Cellobiose [periplasm] => Cellobiose [cytosol]

19. Chloride (Cl-1) transport via diffusion (extracellular to periplasm) (CLtex)
   Chloride [extracellular space] <=> Chloride [periplasm]
   Genes: WP_075080914.1

20. CO2 transport via diffusion (extracellular to periplasm) (CO2tex)
   CO2 [extracellular space] <=> CO2 [periplasm]
   Genes: WP_075080914.1

21. Cobalt (Co+2) transport via diffusion (extracellular to periplasm) (COBALT2tex)
   Co2+ [extracellular space] <=> Co2+ [periplasm]
   Genes: WP_075080914.1

22. Copper (Cu+2) transport via diffusion (extracellular to periplasm) (CU2tex)
   Cu2+ [extracellular space] <=> Cu2+ [periplasm]
   Genes: WP_075080914.1

23. D-arabinose transport via diffusion (extracellular to periplasm) (DARBtex)
   D Arabinose [extracellular space] <=> D Arabinose [periplasm]
   Genes: WP_075077413.1 or WP_075080360.1

24. Deoxyribose transport via diffusion extracellular to periplasm (DRIBtex)
   Deoxyribose [extracellular space] <=> Deoxyribose [periplasm]
   Genes: WP_075080360.1

25. Ethanol transport via diffusion (extracellular to periplasm) (ETOHtex)
   Ethanol [extracellular space] <=> Ethanol [periplasm]
   Genes: WP_075080914.1

26. Iron (II) transport via diffusion (extracellular to periplasm) (FE2tex)
   Fe2+ [extracellular space] <=> Fe2+ [periplasm]
   Genes: WP_075080914.1

27. Ferrioxamine E transport via diffusion extracellular to periplasm (FEROXEtex)
   Ferrioxamine-E [extracellular space] <=> Ferrioxamine-E [periplasm]

28. Formamide transport via diffusion extracellular to periplasm (FOAMtex)
   Formamide [extracellular space] <=> Formamide [periplasm]
   Genes: WP_075080360.1

29. Formate transport via diffusion (extracellular to periplasm) (FORtex)
   Formate [extracellular space] <=> Formate [periplasm]
   Genes: WP_075080914.1

30. D-fructose transport via diffusion (extracellular to periplasm) (FRUtex)
   D-Fructose [extracellular space] <=> D-Fructose [periplasm]

31. Fumarate transport via diffusion (extracellular to periplasm) (FUMtex)
   Fumarate [extracellular space] <=> Fumarate [periplasm]

32. D-glucose 1-phosphate transport via diffusion (G1Ptex)
   D-Glucose 1-phosphate [extracellular space] <=> D-Glucose 1-phosphate [periplasm]

33. D-galactose 1-phosphate transport via diffusion (extracellular to periplasm) (GAL1Ptex)
   Alpha-D-Galactose 1-phosphate [extracellular space] <=> Alpha-D-Galactose 1-phosphate [periplasm]

34. D-galacturonate transport via diffusion (extracellular to periplasm) (GALURtex)
   D-Galacturonate [extracellular space] <=> D-Galacturonate [periplasm]
   Genes: WP_075080914.1

35. Glucose transport via diffusion (extracellular to periplasm) (GLCtex)
   D-Glucose [extracellular space] <=> D-Glucose [periplasm]
   Genes: WP_075079741.1 or WP_084400374.1

36. D-glucuronat transport via diffusion (extracellular to periplasm) (GLCURtex)
   D-Glucuronate [extracellular space] <=> D-Glucuronate [periplasm]
   Genes: WP_075080914.1

37. L-glutamine transport via diffusion (extracellular to periplasm) (GLNtex)
   L-Glutamine [extracellular space] <=> L-Glutamine [periplasm]

38. Glycerol transport via diffusion (extracellular to periplasm) (GLYCtex)
   Glycerol [extracellular space] <=> Glycerol [periplasm]
   Genes: WP_075079741.1 or WP_075080914.1 or WP_084400374.1

39. Glutathione transport via diffusion (extracellular to periplasm) (GTHRDtex)
   Reduced glutathione [extracellular space] <=> Reduced glutathione [periplasm]

40. H2O transport via diffusion (extracellular to periplasm) (H2Otex)
   H2O [extracellular space] <=> H2O [periplasm]
   Genes: WP_075080438.1 or WP_075080914.1 (can also be spontaneous)

41. H2s transport via diffusion (extracellular to periplasm) (H2Stex)
   Hydrogen sulfide [extracellular space] <=> Hydrogen sulfide [periplasm]

42. Hydrogen transport via diffusion (extracellular to periplasm) (H2tex)
   H2 [extracellular space] <=> H2 [periplasm]
   Genes: WP_075080914.1

43. Proton transport via diffusion (extracellular to periplasm) (Htex)
   H+ [extracellular space] <=> H+ [periplasm]
   Genes: WP_075080914.1

44. Hypoxanthine transport via diffusion (extracellular to periplasm) (HYXNtex)
   Hypoxanthine [extracellular space] <=> Hypoxanthine [periplasm]
   Genes: WP_075080914.1

45. Citrate transport via diffusion extracellular to periplasm (ICITtex)
   Isocitrate [extracellular space] <=> Isocitrate [periplasm]
   Genes: WP_075080360.1 or WP_075081140.1

46. L-isoleucine transport via diffusion (extracellular to periplasm) (ILEtex)
   L-Isoleucine [extracellular space] <=> L-Isoleucine [periplasm]
   Genes: WP_075080914.1

47. Inositol transport via diffusion (extracellular to periplasm) (INSTtex)
   Myo-Inositol [extracellular space] <=> Myo-Inositol [periplasm]

48. Potassium transport via diffusion (extracellular to periplasm) (Ktex)
   Potassium [extracellular space] <=> Potassium [periplasm]
   Genes: WP_075080914.1

49. Lactose transport via diffusion (extracellular to periplasm) (LCTStex)
   Lactose [extracellular space] <=> Lactose [periplasm]

50. L-leucine transport via diffusion (extracellular to periplasm) (LEUtex)
   L-Leucine [extracellular space] <=> L-Leucine [periplasm]
   Genes: WP_075080914.1

51. L-lysine transport via diffusion (extracellular to periplasm) (LYStex)
   L-Lysine [extracellular space] <=> L-Lysine [periplasm]
   Genes: WP_075080914.1

52. L-Lyxose transport via diffusion (extracellular to periplasm) (LYXtex)
   L-Lyxose [extracellular space] <=> L-Lyxose [periplasm]

53. D-Malate transport via diffusion (extracellular to periplasm) (MALDtex)
   D-Malate [extracellular space] <=> D-Malate [periplasm]

54. Malate transport via diffusion (extracellular to periplasm) (MALtex)
   L-Malate [extracellular space] <=> L-Malate [periplasm]

55. Methanol transport via diffusion (extracellular to periplasm) (MEOHtex)
   Methanol [extracellular space] <=> Methanol [periplasm]
   Genes: WP_075080914.1

56. Magnesium (Mg+2) transport via diffusion (extracellular to periplasm) (MG2tex)
   Magnesium [extracellular space] <=> Magnesium [periplasm]
   Genes: WP_075080914.1

57. Manganese (Mn+2) transport via diffusion (extracellular to periplasm) (MNtex)
   Mn2+ [extracellular space] <=> Mn2+ [periplasm]
   Genes: WP_075080914.1

58. Molybdate transport via diffusion (extracellular to periplasm) (MOBDtex)
   Molybdate [extracellular space] <=> Molybdate [periplasm]
   Genes: WP_075080914.1

59. Sodium transport via diffusion (extracellular to periplasm) (NAtex)
   Sodium [extracellular space] <=> Sodium [periplasm]
   Genes: WP_075080914.1

60. Ammonia transport via diffusion (extracellular to periplasm) (NH4tex)
   Ammonium [extracellular space] <=> Ammonium [periplasm]
   Genes: WP_075080914.1 (can also be spontaneous)

61. Nickel transport via diffusion (extracellular to periplasm) (NI2tex)
   Nickel [extracellular space] <=> Nickel [periplasm]
   Genes: WP_075080914.1

62. Nitrite transport via diffusion (extracellular to periplasm) (NO2tex)
   Nitrite [extracellular space] <=> Nitrite [periplasm]
   Genes: WP_075080914.1

63. Nitrate transport via diffusion (extracellular to periplasm) (NO3tex)
   Nitrate [extracellular space] <=> Nitrate [periplasm]
   Genes: WP_075080914.1

64. Oxaloacetate transport via diffusion extracellular to periplasm (OAAtex), EC 5.3.2.2
   Oxaloacetate [extracellular space] <=> Oxaloacetate [periplasm]
   Genes: WP_075080360.1

65. Orotate transport via diffusion (extracellular to periplasm) (OROTtex)
   Orotate [extracellular space] <=> Orotate [periplasm]

66. Phosphate transport via diffusion (extracellular to periplasm) (PItex)
   Phosphate [extracellular space] <=> Phosphate [periplasm]
   Genes: WP_075080914.1

67. Propionate transport via diffusion (PPAtex)
   Propionate (n-C3:0) [extracellular space] <=> Propionate (n-C3:0) [periplasm]
   Genes: WP_075080914.1

68. Putrescine transport via diffusion (extracellular to periplasm) (PTRCtex)
   Putrescine [extracellular space] <=> Putrescine [periplasm]

69. Pyruvate transport via diffusion (extracellular to periplasm) (PYRtex)
   Pyruvate [extracellular space] <=> Pyruvate [periplasm]
   Genes: WP_075080914.1

70. Raffinose transport transport via diffusion extracellular to periplasm (RAFFtex)
   Raffinose [extracellular space] <=> Raffinose [periplasm]
   Genes: WP_075077413.1 or WP_075080360.1

71. L-rhamnose transport via diffusion (extracellular to periplasm) (RMNtex)
   L-Rhamnose [extracellular space] <=> L-Rhamnose [periplasm]

72. Salicin transport transport via diffusion extracellular to periplasm (SALCNtex)
   Salicin [extracellular space] <=> Salicin [periplasm]
   Genes: WP_075077413.1 or WP_075080360.1

73. Sulfite transport via diffusion (extracellular to periplasm) (SO3tex)
   Sulfite [extracellular space] <=> Sulfite [periplasm]
   Genes: WP_075080914.1

74. Sulfate transport via diffusion (extracellular to periplasm) (SO4tex)
   Sulfate [extracellular space] <=> Sulfate [periplasm]
   Genes: WP_075080914.1

75. D-tartrate transport via diffusion (extracellular to periplasm) (TARTRDtex)
   D-tartrate [extracellular space] <=> D-tartrate [periplasm]

76. Tetrathionate transport via diffusion extracellular to periplasm (TETtex)
   Tetrathionate [extracellular space] <=> Tetrathionate [periplasm]
   Genes: WP_075080360.1

77. Thiosulfate transport via diffusion (extracellular to periplasm) (TSULtex)
   Thiosulfate [extracellular space] <=> Thiosulfate [periplasm]
   Genes: WP_075080914.1

78. L-valine transport via diffusion (extracellular to periplasm) (VALtex)
   L-Valine [extracellular space] <=> L-Valine [periplasm]
   Genes: WP_075080914.1

79. Zinc (Zn+2) transport via diffusion (extracellular to periplasm) (Zn2tex)
   Zinc [extracellular space] <=> Zinc [periplasm]
   Genes: WP_075080914.1

Genes: WP_075080360.1, WP_075077413.1, WP_075081140.1, WP_075080914.1, WP_075079741.1, WP_084400374.1, WP_075080438.1